Pyruvate fermentation to lactate in Corynebacterium frankenforstense DSM 45800

Class: Fermentation. Proteins placed by automatic annotation (unreviewed entries).

Sub-pathway: (S)-lactate from pyruvate
Step 1 of 1: L-lactate dehydrogenase (EC 1.1.1.27). Genes: ldh (CFRA_11135, A0A1L7CV45)
  (S)-lactate + NAD(+) = pyruvate + NADH + H(+) [RHEA:23444]
